Protein lipoylation via exogenous pathway in Prunella fulvescens

Class: Protein modification. Proteins placed by automatic annotation (unreviewed entries).

Sub-pathway: protein N(6)-(lipoyl)lysine from lipoate
Step 2 of 2: lipoyl amidotransferase (EC 2.3.1.200). Genes: Lipt1 (PRUFUL_R03776, A0A7L2ZN39)
  N(6)-[(R)-lipoyl]-L-lysyl-[glycine-cleavage complex H protein] + L-lysyl-[lipoyl-carrier protein] = L-lysyl-[glycine-cleavage complex H protein] + N(6)-[(R)-lipoyl]-L-lysyl-[lipoyl-carrier protein] [RHEA:16413]
  (R)-lipoyl-5'-AMP + L-lysyl-[lipoyl-carrier protein] = N(6)-[(R)-lipoyl]-L-lysyl-[lipoyl-carrier protein] + AMP + 2 H(+) [RHEA:20473]
